AGORA2 Pseudoxanthomonas mexicana CCH9 G4: Biotin metabolism
Organism: Pseudoxanthomonas mexicana CCH9 G4
5 reactions and 7 genes.
Reactions are grouped by the subsystem they have in other AGORA2 strains.

1. 8-amino-7-oxononanoate synthase (AOXSr), EC 2.3.1.47
   L-alanine + H+ + Pimeloyl-CoA ⇌ 8-Amino-7-oxononanoate + CO2 + CoA  (cytoplasm)
   Genes: AX730_RS06600

2. adenosylmethionine-8-amino-7-oxononanoate transaminase (AMAOTr), EC 2.6.1.62
   8-Amino-7-oxononanoate + S-Adenosyl-L-methionine ⇌ S-Adenosyl-4-methylthio-2-oxobutanoate + 7,8-Diaminononanoate  (cytoplasm)
   Genes: AX730_RS14145

3. dethiobiotin synthase (DBTS), EC 6.3.3.3
   ATP + CO2 + 7,8-Diaminononanoate → ADP + Dethiobiotin + 3 H+ + phosphate  (cytoplasm)
   Genes: AX730_RS02220

4. Biotin synthase (BTS4), EC 2.8.1.6
   S-Adenosyl-L-methionine + Dethiobiotin + Sulfur → Biotin + 5-Deoxyadenosine + H+ + L-methionine  (cytoplasm)
   Genes: AX730_RS06605

5. biotin-carboxyl-carrier-protein:carbon-dioxide ligase (ADP-forming) (BTNCLi)
   Holocarboxylase (biotin covalent bound to Lys residue of apoC) + ATP + Bicarbonate → ADP + Carboxybiotin-carboxyl-carrier protein + H+ + phosphate  (cytoplasm)
   Genes: AX730_RS14030 and AX730_RS05120 and unknown gene and AX730_RS05115

Genes: AX730_RS14145, AX730_RS06600, AX730_RS14030, AX730_RS05120, AX730_RS05115, AX730_RS06605, AX730_RS02220